Organism: Chlamydomonas reinhardtii
Source: MapMan bin assignment (PLAZA 5.0)

Genes assigned to this bin (1):
- CHLRE_01g006800v5 (uncharacterized protein)

MapMan bin: Protein modification > lipidation > glycophosphatidylinositol (GPI) anchor addition > GPI pre-assembly > GPI N-acetylglucosamine transferase complex > component PIG-A
Identifier: 18.3.4.1.1.1
Parent bin: Protein modification > lipidation > glycophosphatidylinositol (GPI) anchor addition > GPI pre-assembly > GPI N-acetylglucosamine transferase complex
